Organism: Flavobacterium crocinum. Proteins placed by automatic annotation (unreviewed entries).

Member: 3-deoxy-8-phosphooctulonate synthase (EC 2.5.1.55). Genes: HYN56_14475 (A0A2S1YMQ6)
  D-arabinose 5-phosphate + phosphoenolpyruvate + H2O = 3-deoxy-alpha-D-manno-2-octulosonate-8-phosphate + phosphate [RHEA:14053]

Pathway: lipopolysaccharide biosynthesis (bacterial outer membrane biogenesis) in Flavobacterium crocinum.
